phaeogem Undaria pinnatifida: glycogen biosynthesis III (from alpha-maltose 1-phosphate)
Organism: Undaria pinnatifida
4 reactions and 20 genes.

reaction | equation | compartment | EC | gene rule | PMID
PHOSPHOGLUCMUT-RXN: phosphoglucomutase | α-D-glucopyranose 1-phosphate <=> D-glucopyranose 6-phosphate | cytosol | - | (UNPIN0584CG0030) or (UNPIN2665CG0030) or (UNPIN0354CG0180) or (UNPIN0032CG0370) or (UNPIN0767CG0040) or (UNPIN0407CG0020) or (UNPIN0134CG0210) or (UNPIN0421CG0040) | -
RXN-761 | ADP-α-D-glucose + D-glucopyranose 6-phosphate => α,α-trehalose 6-phosphate + ADP + H+ | cytosol | - | (UNPIN1165CG0030) or (UNPIN0188CG0230) or (UNPIN0048CG0230) or (UNPIN0062CG0270) or (UNPIN0062CG0270 and UNPIN0048CG0230) | -
TREHALOSEPHOSPHA-RXN: Trehalose-6-phosphate phosphohydrolase | α,α-trehalose 6-phosphate + H2O => α,α-trehalose + phosphate | cytosol | - | (UNPIN0006CG0530) or (UNPIN0048CG0230) or (UNPIN0062CG0270) or (UNPIN1165CG0030) or (UNPIN2021CG0010) or (UNPIN0188CG0230) or (UNPIN0509CG0030) or (UNPIN0066CG0320) or (UNPIN0066CG0330) or (UNPIN0062CG0270 and UNPIN0048CG0230) or (UNPIN0901CG0080) | -
RXN-18777 | a (1→4)-α-D-glucan => a GlgE-glycogen | cytosol | - | UNPIN1109CG0010 and UNPIN0741CG0060 | -

Genes: UNPIN0584CG0030, UNPIN2665CG0030, UNPIN0354CG0180, UNPIN0032CG0370, UNPIN0767CG0040, UNPIN0407CG0020, UNPIN0134CG0210, UNPIN0421CG0040, UNPIN1109CG0010, UNPIN0741CG0060, UNPIN1165CG0030, UNPIN0188CG0230, UNPIN0048CG0230, UNPIN0062CG0270, UNPIN0006CG0530, UNPIN2021CG0010, UNPIN0509CG0030, UNPIN0066CG0320, UNPIN0066CG0330, UNPIN0901CG0080